Organism: Candidatus Methanoliparum sp. LAM-1, genome GCF_020885915.1 (Euryarchaeota); 6 of 13 orthologous groups of one pathway present.

- PanE, Ketopantoate reductase (COG1893; EC 1.1.1.169): LPC15_RS03025 (WP_229235240.1, 298 aa)
  (R)-pantoate + NADP(+) = 2-dehydropantoate + NADPH + H(+)
- GadA, Aspartate 1-decarboxylase (COG0076; EC 4.1.1.11): LPC15_RS05325 (WP_229234336.1, 378 aa)
  L-aspartate + H(+) = beta-alanine + CO2
- aPPS, Archaeal pantothenate synthetase (pantoate--beta-alanine ligase, ADP-forming) (COG1701; EC 6.3.2.44): LPC15_RS00255 (WP_229234709.1, 251 aa), LPC15_RS01600 (WP_229234963.1, 236 aa)
  (R)-pantoate + beta-alanine + ATP = (R)-pantothenate + ADP + phosphate + H(+)
- PoK, Archaeal pantoate kinase (COG1829; EC 2.7.1.169): LPC15_RS01605 (WP_229234964.1, 285 aa)
  (R)-pantoate + ATP = (R)-4-phosphopantoate + ADP + H(+)
- CoaBC, Phosphopantothenoylcysteine synthetase (COG0452; EC 4.1.1.36;EC 6.3.2.5): LPC15_RS01610 (WP_229234965.1, 416 aa)
  N-[(R)-4-phosphopantothenoyl]-L-cysteine + H(+) = (R)-4'-phosphopantetheine + CO2; (R)-4'-phosphopantothenate + L-cysteine + CTP = N-[(R)-4-phosphopantothenoyl]-L-cysteine + CMP + diphosphate + H(+)
- CoaE, Dephospho-CoA kinase (COG0237; EC 2.7.1.24): LPC15_RS02990 (WP_229235233.1, 194 aa)
  3'-dephospho-CoA + ATP = ADP + CoA + H(+)
Not found in this genome: PanB (COG0413), PanD (COG0853), PanC (COG0414), CoaA (COG1072), PanK (COG5146), CoaD (COG0669), CAB4 (COG1019)

Pathway or system: Pantothenate/CoA biosynthesis.
